Organism: Oropetium thomaeum
Source: MapMan bin assignment (PLAZA 5.0)

Genes assigned to this bin (1):
- Ot_Chr5_g15454

MapMan bin: Cytoskeleton organisation > nuclear dynamics > nuclear shape determination > regulatory factor (NEAP)
Identifier: 20.4.3.3
Parent bin: Cytoskeleton organisation > nuclear dynamics > nuclear shape determination
